Pathway: Cadherin signaling - Cheilinus undulatus (humphead wrasse)
KEGG pathway cud04519
Organism: Cheilinus undulatus (humphead wrasse) (Eukaryotes > Animals > Fishes > other Teleostei)
The steps and any description are KEGG's general ones. This genome's genes are matched to them by orthology.

[Interactions and regulation (reference wiring, genes placed by orthology)]
  The complex of wasf1 + abi2b/121522643 [ABI2] + brk1 + nckap1l/nckap1 + cyfip1/cyfip2 activates arpc5b group (arpc5b, arpc4, arpc4l, arpc3, arpc1a, arpc1b, actr2a, arpc2, 121519579 [ARPC5], zgc:86896, zgc:101810, 121511535 [ACTR2]).
  arpc5b group activates actb1/actb2/121509467 [ACTB_G1].
  wnt16 group (wnt16, wnt4, wnt4b, wnt1, wnt3a, wnt3, wnt5b, wnt6b, wnt7ba, wnt7bb, wnt7ab, wnt7aa, wnt10b, wnt10a, wnt11, wnt9b, wnt9a, 121517633 [WNT5]) activates the complex of lrp6/lrp5 + fzd10 group (fzd10, fzd9b, fzd2, fzd5, fzd8a, fzd3a, fzd1, fzd7a, fzd4, 121519716 [FZD5_8], 121513993 [FZD3], 121513819 [FZD6]).
  The complex of lrp6/lrp5 + fzd10 group activates dvl2/121520077 [DVL].
  dvl2/121520077 [DVL] inhibits the complex of gsk3ba + axin1 group (axin1, 121508151 [AXIN1], 121503907 [AXIN2], 121508721 [AXIN2]) + apc2/apc.
  cdh2 group (cdh2, cdh4, cdh5, cdh7a, cdh10a, cdh11, cdh13, cdh15, cdh16, cdh17, cdh23, 121512126 [CDH2], 121517208 [CDH4], 121527507 [CDH18], 121527303 [CDH20], 121507014 [CDH22], 121514546 [CDH1]) dissociates from ctnnd1 group (ctnnd1, ctnnd2b, ctnnd2a, 121516061 [CTNND1]) and ctnnb1/121523737 [CTNNB1].
  ctnnd1 group activates vav2/vav3a.
  ctnnd1 group inhibits rhoab/121518101 [RHOA].
  vav2/vav3a activates cdc42l group (cdc42l, 121505072 [CDC42], 121517747 [CDC42], 121523732 [CDC42]) and rac3b group (rac3b, 121528143 [RAC1], 121529378 [RAC1], 121508527 [RAC2]).
  rhoab/121518101 [RHOA] activates rock1/rock2a/121521529 [ROCK2].
  rock1/rock2a/121521529 [ROCK2] indirectly activates ikbkb group (ikbkb, ikbkg, 121511183 [IKBKA], 121528381 [IKBKA]).
  ikbkb group activates nfkbiab/121521488 [NFKBIA] by phosphorylation.
  nfkbiab/121521488 [NFKBIA] dissociates from the complex of nfkb1 + rela.
  ctnnb1/121523737 [CTNNB1] indirectly activates ctnnb1/121523737 [CTNNB1].
  ctnnb1/121523737 [CTNNB1] dissociates from ctnna2/ctnna1.
  ctnnb1/121523737 [CTNNB1] activates the complex of lef1 group (lef1, tcf7, tcf7l2, 121510420 [TCF7L1], 121524704 [TCF7L1]) + crebbpb group (crebbpb, ep300b, crebbpa, ep300a).
  ctnna2/ctnna1 inhibits ikbkb group.
  gsk3ba inhibits ctnnb1/121523737 [CTNNB1] by phosphorylation.
  The complex of pcdh2a39 + pcdh1g22/121516303 [PCDHGC] inhibits ptk2bb/121506250 [PTK2B] and ptk2aa/121514041 [PTK2].
  ptk2bb/121506250 [PTK2B] inhibits rac3b group.
  ptk2bb/121506250 [PTK2B] inhibits gsk3ba by phosphorylation.
  rac3b group activates wasf1.
  pcdh1g22/121516303 [PCDHGC] indirectly activates axin1 group.
  axin1 group activates the complex of gsk3ba + apc2/apc + csnk1a1.
  pcdh1g22/121516303 [PCDHGC] inhibits ctnnb1/121523737 [CTNNB1].
  ppp1r1b/121528717 [PPP1R1B] inhibits ppp1cc group (ppp1cc, ppp1cab, ppp1caa, 121504511 [PPP1C], 121521433 [PPP1C], 121526213 [PPP1C]).
  cdh2 group binds ctnnb1/121523737 [CTNNB1], jupa and ctnnd1 group.
  cdh2 group activates egfra/erbb2, fgfr1a/121524792 [FGFR1], met, flt4/kdr, igf1ra/121507367 [IGF1R] and pdgfra/pdgfrb/121519179 [PDGFRB].
  ctnnd1 group activates arhgap35a/arhgap35b.
  arhgap35a/arhgap35b inhibits rhoab/121518101 [RHOA].
  jupa binds ctnna2/ctnna1.
  ctnna2/ctnna1 binds ajuba/121508378 [AJUBA]/121513381 [AJUBA], actb1/actb2/121509467 [ACTB_G1] and afdna group (afdna, lima1a, tjp1a, tjp1b, actn1, 121526426 [FMN1], 121526675 [AF6], 121507027 [LIMA1], 121524465 [ACTN1_4]).
  ctnna2/ctnna1 activates the complex of wwc1 + nf2a/nf2b.
  ajuba/121508378 [AJUBA]/121513381 [AJUBA] indirectly activates the complex of tead3b group (tead3b, tead1a, tead1b, tead3a, 121514438 [TEAD]) + yap1/121518462 [YAP1].
  ajuba/121508378 [AJUBA]/121513381 [AJUBA] inhibits the complex of lats1/lats2 + mob1a/121525071 [MOB1].
  The complex of lats1/lats2 + mob1a/121525071 [MOB1] inhibits the complex of tead3b group + yap1/121518462 [YAP1] by phosphorylation.
  afdna group binds actb1/actb2/121509467 [ACTB_G1].
  ctnnb1/121523737 [CTNNB1] binds ctnna2/ctnna1.
  wwc1 activates the complex of lats1/lats2 + mob1a/121525071 [MOB1].
  nf2a/nf2b activates the complex of sav1 + stk3.
  The complex of sav1 + stk3 activates lats1/lats2 by phosphorylation.
  pcdh7b group (pcdh7b, pcdh7a, pcdh20, pcdh11, pcdh20l, pcdh1a, 121516554 [PCDHD1], 121517387 [PCDHD1]) inhibits ppp1cc group and ctnnb1/121523737 [CTNNB1].
  pcdh18a group (pcdh18a, pcdh17, pcdh18b, pcdh10b, pcdh19, pcdh8.1, pcdh8.2, 121508618 [PCDH12_17_18], si:ch73-233f7.1, 121518852 [PCDH12_17_18], 121520193 [PCDH12_17_18], 121522752 [PCDH12_17_18]) indirectly activates the complex of gsk3ba + apc2/apc + csnk1a1.
  pcdh18a group activates taok3a group (taok3a, taok1a, taok3b, taok2b, taok2a, 121518469 [TAO]).
  pcdh18a group binds cdh2/cdh11/121512126 [CDH2].
  mapk14b group (mapk14b, mapk12a, mapk14a, mapk13, zgc:171775) activates the complex of cdh2/121512126 [CDH2] + pcdh18a group + taok3a group.
  egfra/erbb2 indirectly activates rras2 group (rras2, rras, mrasa, kras, 121514905 [HRAS], zgc:55558).
  rras2 group activates raf1a.
  raf1a activates map2k1/map2k2a/map2k2b by phosphorylation.
  map2k1/map2k2a/map2k2b activates mapk1/mapk3 by phosphorylation.
  pcdh18a group binds cdh2/121512126 [CDH2] and the complex of wasf1 + abi2b/121522643 [ABI2] + brk1 + nckap1l/nckap1 + cyfip1/cyfip2.
  The complex of wasf1 + abi2b/121522643 [ABI2] + brk1 + nckap1l/nckap1 + cyfip1/cyfip2 activates arpc5b group.
  actb1/actb2/121509467 [ACTB_G1] indirectly activates cdh2/121512126 [CDH2] and gabra5 group (gabra5, gabra6a, gabra6b, gabra1, gabra3, gabra2a, gabrb3, gabrb2a, gabrb1, gabrd, gabrg2, gabrg1, gabrb4, 121506245 [GABRA], 121515892 [GABRA], 121506329 [GABRB], 121518911 [GABRB], 121506234 [GABRG], 121512402 [GABRG]).
  pcdh18a group binds gabra5 group.
  erbin inhibits shoc2.
  shoc2 activates rras2 group.
  pkp1a inhibits the complex of ywhag1/ywhag2/121518565 [YWHAE] + yap1/121518462 [YAP1].
  pkp2 indirectly activates yap1/121518462 [YAP1].
  pcdh15a/121528360 [PCDH15] binds cdh23.
  cdh23 binds ush1c/ush1ga/121528429 [USH1G].
  ush1c/ush1ga/121528429 [USH1G] binds myo1ea group (myo1ea, myo1ha, myo1f, myo1eb, myo1b, myo1g, myo1hb, myo1d, myo7ab, myo7aa, 121515617 [MYO1], 121518610 [MYO1]).
  cdh23 binds pcdh15a/121528360 [PCDH15].
  pcdh15a/121528360 [PCDH15] binds the complex of lhfpl3 group (lhfpl3, lhfpl5a, lhfpl4a, lhfpl4b, lhfpl5b, lhfpl2a, 121510400 [LHFPL], 121515337 [LHFPL], 121517135 [LHFPL], 121522979 [LHFPL]) + tmie + tmc6a group (tmc6a, tmc5, tmc8, tmc6b, tmc1, tmc2b, tmc4, tmc2a, 121513288 [TMC]) + cib2/121513410 [CIB2].
  wnt16 group activates the complex of lrp6/lrp5 + fzd10 group.
  The complex of lrp6/lrp5 + fzd10 group indirectly activates ctnnb1/121523737 [CTNNB1].
  ctnnb1/121523737 [CTNNB1] activates the complex of lef1 group + crebbpb group.
  dsc2l binds the complex of pkp3a/pkp1a/pkp2 + dspa + jupa.
  dsc2l indirectly activates gja1b and scn3b group (scn3b, scn1ba, scn1bb, scn2b, scn4bb, scn4ba, si:ch211-225p5.8, 121523453 [SCN1B]).
  The complex of pkp3a/pkp1a/pkp2 + dspa + jupa binds krt15 group (krt15, krt98, krt1-c5, desma, 121503736 [KRT1], 121503914 [KRT1], 121529506 [KRT1], 121517426 [KRT2]).
  jupa inhibits ctnnb1/121523737 [CTNNB1].
  121518614 [DCHS1_2] binds 121516541 [FAT4].
  121516541 [FAT4] binds amotl2a/121520351 [AMOTL], the complex of 121505034 [MPDZ]/si:dkey-92j12.5 + pals1b/pals1a and rereb/rerea.
  celsr3/celsr2/celsr1a binds the complex of celsr3/celsr2/celsr1a + 121504842 [VANGL].
  fat1a group (fat1a, fat2, fat3a, 121518519 [FAT1_3]) binds rereb/rerea, abi2b group (abi2b, nckap1l, nckap1, cyfip1, cyfip2, brk1, wasf1, 121522643 [ABI2]) and evlb/evla/enah.
  121504842 [VANGL] activates prickle1b group (prickle1b, prickle2b, prickle1a, prickle3, 121517059 [PRICKLE]).
  rhoab/121518101 [RHOA] indirectly activates mapk8a group (mapk8a, mapk9, mapk10, mapk8b).
  wnt5b/wnt11/121517633 [WNT5] activates the complex of celsr3/celsr2/celsr1a + fzd10 group.
  The complex of celsr3/celsr2/celsr1a + fzd10 group activates the complex of dvl2/121520077 [DVL] + ankrd6b/ankrd6a.
  The complex of dvl2/121520077 [DVL] + ankrd6b/ankrd6a indirectly activates rac3b group.
  rac3b group indirectly activates mapk8a group.

[Genes]
  wnt3a (121520409): wingless-type MMTV integration site family, member 3 [K00312]
  wnt3 (121528347): wingless-type MMTV integration site family, member 3 [K00312]
  wnt4 (121506883): wingless-type MMTV integration site family, member 4 [K00408]
  wnt4b (121513895): wingless-type MMTV integration site family, member 4 [K00408]
  wnt5b (121505372): wingless-type MMTV integration site family, member 5 [K00444]
  121517633: wingless-type MMTV integration site family, member 5 [K00444]
  wnt6b (121522835): wingless-type MMTV integration site family, member 6 [K00445]
  wnt7ba (121505504): wingless-type MMTV integration site family, member 7 [K00572]
  wnt7bb (121515048): wingless-type MMTV integration site family, member 7 [K00572]
  wnt7ab (121517532): wingless-type MMTV integration site family, member 7 [K00572]
  wnt7aa (121528415): wingless-type MMTV integration site family, member 7 [K00572]
  wnt9b (121503993): wingless-type MMTV integration site family, member 9 [K01064]
  wnt9a (121520568): wingless-type MMTV integration site family, member 9 [K01064]
  wnt10b (121517603): wingless-type MMTV integration site family, member 10 [K01357]
  wnt10a (121522739): wingless-type MMTV integration site family, member 10 [K01357]
  wnt11 (121518982): wingless-type MMTV integration site family, member 11 [K01384]
  wnt16 (121505687): wingless-type MMTV integration site family, member 16 [K01558]
  apc2 (121512380): adenomatous polyposis coli protein 2 [K02085]
  apc (121524668): adenomatous polyposis coli protein isoform X1 [K02085]
  ctnnb1 (121513581): catenin beta 1 [K02105]
  121523737: catenin beta 1 [K02105]
  axin1 (121503385): axin 1 [K02157]
  121508151: axin 1 [K02157]
  fzd2 (121529227): frizzled 2 [K02235]
  121513993: frizzled 3 [K02329]
  fzd3a (121521879): frizzled 3 [K02329]
  dvl2 (121504682): segment polarity protein dishevelled homolog DVL-2 [K02353]
  121520077: segment polarity protein dishevelled homolog DVL-3-like [K02353]
  fzd4 (121521667): frizzled 4 [K02354]
  121519716: frizzled 5/8 [K02375]
  fzd5 (121522805): frizzled 5/8 [K02375]
  fzd8a (121527047): frizzled 5/8 [K02375]
  121513819: frizzled 6 [K02376]
  fzd1 (121514124): frizzled 1/7 [K02432]
  fzd7a (121522488): frizzled 1/7 [K02432]
  nfkb1 (121516478): nuclear factor NF-kappa-B p105 subunit [K02580]
  tcf7 (121518698): transcription factor 7 isoform X1 [K02620]
  121514905: GTPase HRas [K02833]
  fzd10 (121509281): frizzled 9/10 [K02842]
  fzd9b (121527363): frizzled 9/10 [K02842]
  lrp6 (121505209): low density lipoprotein receptor-related protein 5/6 [K03068]
  lrp5 (121515501): low density lipoprotein receptor-related protein 5/6 [K03068]
  gsk3ba (121522620): glycogen synthase kinase-3 beta isoform X1 [K03083; EC 2.7.11.26]
  wnt1 (121517604): wingless-type MMTV integration site family, member 1 [K03209]
  egfra (121519822): epidermal growth factor receptor [K04361; EC 2.7.10.1]
  fgfr1a (121509445): fibroblast growth factor receptor 1-A isoform X1 [K04362; EC 2.7.10.1]
  121524792: fibroblast growth factor receptor 1-A-like isoform X1 [K04362; EC 2.7.10.1]
  pdgfra (121512171): platelet-derived growth factor receptor alpha [K04363; EC 2.7.10.1]
  raf1a (121517411): raf-1 proto-oncogene, serine/threonine kinase a isoform X1 [K04366; EC 2.7.11.1]
  map2k1 (121515443): dual specificity mitogen-activated protein kinase kinase 1 [K04368; EC 2.7.12.2]
  map2k2a (121512343): dual specificity mitogen-activated protein kinase kinase 2a [K04369; EC 2.7.12.2]
  map2k2b (121520316): dual specificity mitogen-activated protein kinase kinase 2b [K04369; EC 2.7.12.2]
  mapk1 (121509618): mitogen-activated protein kinase 1 [K04371; EC 2.7.11.24]
  mapk3 (121529066): mitogen-activated protein kinase 3 [K04371; EC 2.7.11.24]
  121503907: axin-2-like isoform X1 [K04385]
  121508721: axin-2-like [K04385]
  121528143: ras-related C3 botulinum toxin substrate 1 [K04392]
  121529378: ras-related C3 botulinum toxin substrate 1-like [K04392]
  121505072: cell division control protein 42 homolog [K04393]
  cdc42l (121513805): cell division cycle 42, like [K04393]
  121517747: cell division control protein 42 homolog isoform X1 [K04393]
  121523732: cell division control protein 42 homolog [K04393]
  stk3 (121523366): serine/threonine kinase 3 [K04412]
  taok3a (121509711): serine/threonine-protein kinase TAO3 [K04429; EC 2.7.11.1]
  121518469: serine/threonine-protein kinase TAO1-like [K04429; EC 2.7.11.1]
  taok1a (121519914): serine/threonine-protein kinase TAO1 [K04429; EC 2.7.11.1]
  taok3b (121525242): serine/threonine-protein kinase TAO3 [K04429; EC 2.7.11.1]
  taok2b (121528296): serine/threonine-protein kinase TAO2 isoform X1 [K04429; EC 2.7.11.1]
  taok2a (121529441): serine/threonine-protein kinase TAO2 isoform X1 [K04429; EC 2.7.11.1]
  mapk8a (121510585): mitogen-activated protein kinase 8 isoform X1 [K04440; EC 2.7.11.24]
  mapk9 (121516088): mitogen-activated protein kinase 9 isoform X1 [K04440; EC 2.7.11.24]
  mapk10 (121525050): mitogen-activated protein kinase 10 isoform X1 [K04440; EC 2.7.11.24]
  mapk8b (121528815): mitogen-activated protein kinase 8 isoform X1 [K04440; EC 2.7.11.24]
  mapk14b (121504460): mitogen-activated protein kinase 14B isoform X1 [K04441; EC 2.7.11.24]
  mapk12a (121514771): mitogen-activated protein kinase 12 [K04441; EC 2.7.11.24]
  mapk14a (121517191): mitogen-activated protein kinase 14A isoform X1 [K04441; EC 2.7.11.24]
  zgc:171775 (121517463): STKc_p38 domain-containing protein [K04441; EC 2.7.11.24]
  mapk13 (121517916): mitogen-activated protein kinase 13 [K04441; EC 2.7.11.24]
  121511183: inhibitor of nuclear factor kappa-B kinase subunit alpha-like isoform X1 [K04467; EC 2.7.11.10]
  121528381: inhibitor of nuclear factor kappa-B kinase subunit alpha-like [K04467; EC 2.7.11.10]
  121510420: transcription factor 7-like 1-A isoform X1 [K04490]
  121524704: transcription factor 7-like 1-A isoform X1 [K04490]
  tcf7l2 (121528169): transcription factor 7-like 2 isoform X1 [K04491]
  lef1 (121508857): lymphoid enhancer-binding factor 1 isoform X1 [K04492]
  crebbpb (121503591): CREB binding protein b isoform X1 [K04498; EC 2.3.1.48]
  ep300b (121503664): histone acetyltransferase p300 isoform X1 [K04498; EC 2.3.1.48]
  crebbpa (121507893): CREB-binding protein isoform X1 [K04498; EC 2.3.1.48]
  ep300a (121528745): histone acetyltransferase p300 isoform X1 [K04498; EC 2.3.1.48]
  psen1 (121526321): presenilin 1 [K04505; EC 3.4.23.-]
  121504842: vang-like protein 2 [K04510]
  prickle1b (121505644): prickle [K04511]
  prickle2b (121507238): prickle [K04511]
  prickle1a (121515417): prickle [K04511]
  prickle3 (121517023): prickle [K04511]
  121517059: prickle [K04511]
  121518101: rho-related GTP-binding protein RhoA-D [K04513]
  rhoab (121518195): rho-related GTP-binding protein RhoA-B [K04513]
  rock1 (121519682): rho-associated protein kinase 1 isoform X1 [K04514; EC 2.7.11.39]
  psen2 (121508866): presenilin 2 [K04522; EC 3.4.23.-]
  celsr1a (121505385): cadherin EGF LAG seven-pass G-type receptor 1 [K04600]
  celsr2 (121507274): cadherin EGF LAG seven-pass G-type receptor 2 [K04601]
  celsr3 (121517300): cadherin EGF LAG seven-pass G-type receptor 3 [K04602]
  121521488: NF-kappa-B inhibitor alpha-like [K04734]
  nfkbiab (121526528): nuclear factor of kappa light polypeptide gene enhancer in B-cells inhibitor, alpha b [K04734]
  rela (121504461): transcription factor p65 [K04735]
  si:ch211-225p5.8 (121513886): voltage-gated sodium channel type I beta [K04845]
  scn1ba (121513892): voltage-gated sodium channel type I beta [K04845]
  scn1bb (121523394): voltage-gated sodium channel type I beta [K04845]
  121523453: voltage-gated sodium channel type I beta [K04845]
  scn2b (121525837): voltage-gated sodium channel type II beta [K04846]
  scn3b (121519175): voltage-gated sodium channel type III beta [K04847]
  scn4bb (121519279): voltage-gated sodium channel type IV beta [K04848]
  scn4ba (121521933): voltage-gated sodium channel type IV beta [K04848]
  erbb2 (121528226): receptor tyrosine-protein kinase erbB-2 isoform X1 [K05083; EC 2.7.10.1]
  121507367: insulin-like growth factor 1 receptor [K05087; EC 2.7.10.1]
  igf1ra (121514568): insulin-like growth factor 1a receptor [K05087; EC 2.7.10.1]
  pdgfrb (121516062): platelet-derived growth factor receptor beta [K05089; EC 2.7.10.1]
  121519179: platelet-derived growth factor receptor beta-like [K05089; EC 2.7.10.1]
  flt4 (121516363): vascular endothelial growth factor receptor 3 isoform X1 [K05097; EC 2.7.10.1]
  kdr (121512496): vascular endothelial growth factor receptor 2 isoform X1 [K05098; EC 2.7.10.1]
  met (121515323): hepatocyte growth factor receptor [K05099; EC 2.7.10.1]
  ryk (121512542): tyrosine-protein kinase RYK isoform X1 [K05128; EC 2.7.10.1]
  121506245: gamma-aminobutyric acid receptor subunit alpha [K05175]
  gabra5 (121512696): gamma-aminobutyric acid receptor subunit alpha [K05175]
  121515892: gamma-aminobutyric acid receptor subunit alpha [K05175]
  gabra6a (121516229): gamma-aminobutyric acid receptor subunit alpha [K05175]
  gabra6b (121518677): gamma-aminobutyric acid receptor subunit alpha [K05175]
  gabra1 (121518678): gamma-aminobutyric acid receptor subunit alpha [K05175]
  gabra3 (121519059): gamma-aminobutyric acid receptor subunit alpha [K05175]
  gabra2a (121526269): gamma-aminobutyric acid receptor subunit alpha [K05175]
  121506329: gamma-aminobutyric acid receptor subunit beta [K05181]
  gabrb3 (121512697): gamma-aminobutyric acid receptor subunit beta [K05181]
  gabrb2a (121516227): gamma-aminobutyric acid receptor subunit beta [K05181]
  121518911: gamma-aminobutyric acid receptor subunit beta [K05181]
  gabrb1 (121526283): gamma-aminobutyric acid receptor subunit beta [K05181]
  gabrd (121517261): gamma-aminobutyric acid receptor subunit delta [K05184]
  121506234: gamma-aminobutyric acid receptor subunit gamma [K05186]
  121512402: gamma-aminobutyric acid receptor subunit gamma [K05186]
  gabrg2 (121519274): gamma-aminobutyric acid receptor subunit gamma [K05186]
  gabrg1 (121526284): gamma-aminobutyric acid receptor subunit gamma [K05186]
  gabrb4 (121518891): gamma-aminobutyric acid receptor subunit theta [K05192]
  rereb (121507002): arginine-glutamic acid dipeptide repeats protein isoform X1 [K05628]
  rerea (121516949): arginine-glutamic acid dipeptide repeats protein isoform X1 [K05628]
  121514546: B-cadherin-like [K05689]
  ctnnd1 (121508098): catenin (cadherin-associated protein), delta 1 [K05690]
  121516061: catenin (cadherin-associated protein), delta 1 [K05690]
  ctnna2 (121509088): catenin alpha [K05691]
  ctnna1 (121516635): catenin alpha [K05691]
  actb1 (121507739): actin, cytoplasmic 1 [K05692]
  121509467: actin, cytoplasmic [K05692]
  actb2 (121529367): actin, cytoplasmic 2 [K05692]
  121524465: actinin alpha 1/4 [K05699]
  actn1 (121526159): actinin alpha 1/4 [K05699]
  tjp1a (121507464): tight junction protein 1 [K05701]
  tjp1b (121514714): tight junction protein 1 [K05701]
  afdna (121521095): afadin [K05702]
  121526675: afadin [K05702]
  121514041: focal adhesion kinase 1-like isoform X1 [K05725; EC 2.7.10.2]
  ptk2aa (121523996): protein tyrosine kinase 2aa isoform X1 [K05725; EC 2.7.10.2]
  vav2 (121525247): guanine nucleotide exchange factor VAV2 isoform X1 [K05730]
  vav3a (121527362): guanine nucleotide exchange factor VAV3 [K05730]
  arhgap35a (121516502): glucocorticoid receptor DNA-binding factor 1 [K05732]
  arhgap35b (121518692): glucocorticoid receptor DNA-binding factor 1 [K05732]
  enah (121521964): enabled [K05746]
  cyfip1 (121511859): cytoplasmic FMR1 interacting protein [K05749]
  cyfip2 (121516350): cytoplasmic FMR1 interacting protein [K05749]
  nckap1l (121506929): NCK-associated protein 1 [K05750]
  nckap1 (121510832): NCK-associated protein 1 [K05750]
  abi2b (121506186): abl interactor 2 [K05751]
  121522643: abl interactor 2 [K05751]
  brk1 (121507081): chromosome 3 open reading frame 10 [K05752]
  wasf1 (121521426): WAS protein family, member 1 [K05753]
  arpc5b (121512680): actin related protein 2/3 complex, subunit 5 [K05754]
  121519579: actin related protein 2/3 complex, subunit 5 [K05754]
  arpc4 (121507294): actin related protein 2/3 complex, subunit 4 [K05755]
  arpc4l (121528402): actin related protein 2/3 complex, subunit 4 [K05755]
  arpc3 (121524937): actin related protein 2/3 complex, subunit 3 [K05756]
  zgc:86896 (121503401): actin related protein 2/3 complex, subunit 1A/1B [K05757]
  arpc1a (121508662): actin related protein 2/3 complex, subunit 1A/1B [K05757]
  arpc1b (121509052): actin related protein 2/3 complex, subunit 1A/1B [K05757]
  arpc2 (121506504): actin related protein 2/3 complex, subunit 2 [K05758]
  121506250: protein-tyrosine kinase 2-beta-like [K05871; EC 2.7.10.2]
  ptk2bb (121521567): protein tyrosine kinase 2 beta, b isoform X1 [K05871; EC 2.7.10.2]
  pals1b (121520886): MAGUK p55 subfamily member 5 [K06091]
  pals1a (121526008): MAGUK p55 subfamily member 5 [K06091]
  121505034: multiple PDZ domain protein [K06095]
  si:dkey-92j12.5 (121508447): multiple PDZ domain protein [K06095]
  amotl2a (121512508): angiomotin like [K06104]
  121520351: angiomotin like [K06104]
  psenen (121513277): presenilin enhancer 2 [K06170]
  ncstn (121520659): nicastrin [K06171]
  aph1b (121511299): gamma-secretase subunit APH-1 [K06172]
  121504511: serine/threonine-protein phosphatase PP1-beta catalytic subunit [K06269; EC 3.1.3.16]
  ppp1cc (121510019): serine/threonine-protein phosphatase PP1-gamma catalytic subunit A [K06269; EC 3.1.3.16]
  121521433: serine/threonine-protein phosphatase PP1-beta catalytic subunit-like [K06269; EC 3.1.3.16]
  121526213: serine/threonine-protein phosphatase PP1-beta catalytic subunit-like [K06269; EC 3.1.3.16]
  ppp1cab (121528070): protein phosphatase 1, catalytic subunit, alpha isozyme b [K06269; EC 3.1.3.16]
  ppp1caa (121529429): protein phosphatase 1, catalytic subunit, alpha isozyme a [K06269; EC 3.1.3.16]
  cdh5 (121511570): cadherin 5, type 2, VE-cadherin [K06533]
  121518565: 14-3-3 protein epsilon [K06630]
  mob1a (121509824): MOB kinase activator 1 [K06685]
  121525071: MOB kinase activator 1 [K06685]
  adam10a (121508420): disintegrin and metalloproteinase domain-containing protein 10 [K06704; EC 3.4.24.81]
  si:ch1073-396h14.1 (121512543): disintegrin and metalloproteinase domain-containing protein 10 [K06704; EC 3.4.24.81]
  121514982: disintegrin and metalloproteinase domain-containing protein 10-like isoform X1 [K06704; EC 3.4.24.81]
  121512126: cadherin-2-like isoform X1 [K06736]
  cdh2 (121520185): cadherin-2 [K06736]
  cdh4 (121507018): cadherin 4, type 1, R-cadherin [K06797]
  121517208: cadherin 4, type 1, R-cadherin [K06797]
  cdh7a (121527293): cadherin 7, type 2 [K06799]
  cdh10a (121527223): cadherin 10, type 2, T2-cadherin [K06802]
  cdh11 (121511568): cadherin 11, type 2, OB-cadherin [K06803]
  121527507: cadherin 18, type 2 [K06805]
  121527303: cadherin 20, type 2 [K06807]
  cdh13 (121514898): cadherin-13 [K06808]
  cdh15 (121509412): cadherin 15, M-cadherin [K06809]
  cdh16 (121514292): cadherin 16, KSP-cadherin [K06810]
  cdh17 (121513098): cadherin 17, LI cadherin [K06811]
  121507014: cadherin 22 [K06812]
  cdh23 (121510867): cadherin-23 [K06813]
  ikbkb (121510304): inhibitor of nuclear factor kappa-B kinase subunit beta [K07209; EC 2.7.11.10]
  ikbkg (121517148): inhibitor of nuclear factor kappa-B kinase subunit gamma [K07210]
  gja1b (121521425): gap junction alpha-1 protein [K07372]
  dsc2l (121520740): desmocollin 2 [K07601]
  121503736: keratin, type I cytoskeletal 13-like [K07604]
  121503914: keratin, type I cytoskeletal 18-like isoform X1 [K07604]
  krt15 (121508765): keratin, type I cytoskeletal 15 [K07604]
  krt98 (121508820): keratin 98 [K07604]
  krt1-c5 (121510289): keratin, type 1, gene c5 [K07604]
  121529506: keratin, type I cytoskeletal 13-like [K07604]
  121517426: keratin, type II cytoskeletal 8-like [K07605]
  desma (121522957): desmin [K07610]
  kras (121514916): GTPase KRas [K07827]
  zgc:55558 (121529454): GTPase KRas [K07827]
  rras2 (121511517): Ras-related protein R-Ras2 [K07830]
  rras (121529641): Ras-related protein R-Ras2 [K07830]
  mrasa (121522470): Ras-related protein M-Ras [K07831]
  121508527: Ras-related C3 botulinum toxin substrate 2 [K07860]
  rac3b (121527981): Ras-related C3 botulinum toxin substrate 3 [K07861]
  lats1 (121521317): serine/threonine-protein kinase LATS1 [K08791; EC 2.7.11.1]
  lats2 (121522161): serine/threonine-protein kinase LATS2 [K08791; EC 2.7.11.1]
  csnk1a1 (121516008): casein kinase I isoform X1 [K08957; EC 2.7.11.1]
  tead3b (121506867): TEA domain family member 3 b isoform X1 [K09448]
  121514438: transcriptional enhancer factor TEF-3-like [K09448]
  tead1a (121515418): transcriptional enhancer factor TEF-1a [K09448]
  tead1b (121516636): transcriptional enhancer factor TEF-1 isoform X1 [K09448]
  tead3a (121518088): transcriptional enhancer factor TEF-5 isoform X1 [K09448]
  jupa (121508501): junction plakoglobin [K10056]
  myo1ea (121509251): unconventional myosin-Ie isoform X1 [K10356]
  myo1ha (121509670): unconventional myosin-Ih [K10356]
  myo1f (121512195): unconventional myosin-If isoform X1 [K10356]
  myo1eb (121514282): myosin IEb [K10356]
  121515617: unconventional myosin-Ic-like isoform X1 [K10356]
  121518610: unconventional myosin-Ic-like [K10356]
  myo1b (121522952): unconventional myosin-Ib isoform X1 [K10356]
  myo1g (121524506): unconventional myosin-Ig isoform X1 [K10356]
  myo1hb (121525013): unconventional myosin-Ih isoform X1 [K10356]
  myo1d (121528007): unconventional myosin-Id [K10356]
  myo7ab (121519272): unconventional myosin-VIIa [K10359]
  myo7aa (121522906): myosin VIIAa [K10359]
  121526426: formin 1 [K10367]
  dspa (121520720): desmoplakin [K10381]
  pkp1a (121518075): plakophilin-1 [K10387]
  pkp2 (121505276): plakophilin 2 [K12642]
  erbin (121525657): erbb2-interacting protein [K12796]
  ppp1r1b (121504003): protein phosphatase 1 regulatory subunit 1B [K15494]
  121528717: protein phosphatase 1 regulatory subunit 1B [K15494]
  ywhag1 (121518919): 14-3-3 protein gamma/eta [K16198]
  ywhag2 (121521104): 14-3-3 protein gamma/eta [K16198]
  pcdh2a39 (121519251): protocadherin 2 alpha c [K16493]
  pcdh1g22 (121516121): protocadherin gamma subfamily C [K16497]
  121516303: protocadherin gamma subfamily C [K16497]
  pcdh7b (121504419): protocadherin delta 1 [K16498]
  pcdh7a (121508845): protocadherin delta 1 [K16498]
  pcdh20 (121514217): protocadherin delta 1 [K16498]
  pcdh11 (121515983): protocadherin delta 1 [K16498]
  121516554: protocadherin delta 1 [K16498]
  pcdh20l (121516770): protocadherin delta 1 [K16498]
  121517387: protocadherin delta 1 [K16498]
  pcdh1a (121518343): protocadherin delta 1 [K16498]
  121508618: protocadherin 12/17/18, delta 2 [K16499]
  pcdh18a (121509046): protocadherin 12/17/18, delta 2 [K16499]
  pcdh17 (121513034): protocadherin 12/17/18, delta 2 [K16499]
  pcdh18b (121515923): protocadherin 12/17/18, delta 2 [K16499]
  pcdh10b (121515936): protocadherin 12/17/18, delta 2 [K16499]
  si:ch73-233f7.1 (121516330): protocadherin 12/17/18, delta 2 [K16499]
  pcdh19 (121516819): protocadherin 12/17/18, delta 2 [K16499, K28837]
  121518852: protocadherin 12/17/18, delta 2 [K16499]
  121520193: protocadherin 12/17/18, delta 2 [K16499]
  pcdh8.1 (121522128): protocadherin 12/17/18, delta 2 [K16499]
  121522752: protocadherin 12/17/18, delta 2 [K16499]
  pcdh8.2 (121522984): protocadherin 12/17/18, delta 2 [K16499]
  pcdh15a (121511098): protocadherin-15a [K16500]
  121528360: protocadherin-15-like [K16500]
  fat1a (121508309): protocadherin Fat 1/3 [K16506]
  fat2 (121516576): protocadherin Fat 1/3 [K16506]
  121518519: protocadherin Fat 1/3 [K16506]
  fat3a (121525992): protocadherin Fat 1/3 [K16506]
  121518614: protocadherin-16-like [K16507]
  121516541: protocadherin Fat 4 [K16669]
  ajuba (121504595): LIM domain-containing protein ajuba [K16682]
  121508378: Wilms tumor protein 1-interacting protein homolog isoform X1 [K16682]
  121513381: LIM domain-containing protein 1-like [K16682]
  nf2a (121509813): merlin [K16684]
  nf2b (121518936): merlin [K16684]
  wwc1 (121518660): protein KIBRA [K16685]
  sav1 (121526301): scaffold protein salvador [K16686]
  121518462: transcriptional coactivator YAP1 [K16687]
  yap1 (121520957): transcriptional coactivator YAP1 [K16687]
  zgc:101810 (121504264): actin-related protein 2 [K17260]
  actr2a (121508103): actin-related protein 2 [K17260]
  121511535: actin-related protein 2 [K17260]
  121521529: rho-associated protein kinase 2-like isoform X1 [K17388; EC 2.7.11.39]
  rock2a (121525969): rho-associated protein kinase 2 isoform X1 [K17388; EC 2.7.11.39]
  shoc2 (121508120): leucine-rich repeat protein SHOC2 [K19613]
  ankrd6b (121521214): ankyrin repeat domain-containing protein 6b isoform X1 [K21435]
  ankrd6a (121525991): ankyrin repeat domain-containing protein 6 [K21435]
  ush1c (121514527): harmonin isoform X1 [K21877]
  121528429: Usher syndrome type-1G protein homolog [K21878]
  ush1ga (121529297): Usher syndrome type-1G protein homolog [K21878]
  tmc6a (121503782): transmembrane channel-like protein 6 isoform X1 [K21988]
  tmc5 (121508769): transmembrane channel-like protein 5 [K21988]
  tmc8 (121509125): transmembrane channel-like protein 7 [K21988]
  tmc6b (121509158): transmembrane channel-like protein 6b [K21988]
  tmc1 (121509555): transmembrane channel-like protein 1 [K21988]
  tmc2b (121509556): transmembrane channel-like protein 2-B [K21988]
  121513288: transmembrane channel-like protein 3 [K21988]
  tmc4 (121514254): transmembrane channel-like protein 7 [K21988]
  tmc2a (121525458): transmembrane channel-like protein 2-A [K21988]
  121507027: LIM domain and actin-binding protein 1 [K23026]
  lima1a (121517251): LIM domain and actin-binding protein 1 [K23026]
  evlb (121521593): Ena/VASP-like protein [K23487]
  evla (121526127): Ena/VASP-like protein [K23487]
  ctnnd2b (121520395): catenin delta-2 [K23491]
  ctnnd2a (121527691): catenin delta-2 [K23491]
  121513410: calcium and integrin-binding family member 2-like [K23837]
  cib2 (121514488): calcium and integrin-binding family member 2 [K23837]
  lhfpl3 (121505203): LHFPL tetraspan subfamily member 3 protein [K23893]
  lhfpl5a (121507128): LHFPL tetraspan subfamily member 5 protein isoform X1 [K23893]
  lhfpl4a (121507401): LHFPL tetraspan subfamily member 3 protein [K23893]
  121510400: LHFPL tetraspan subfamily member 2a protein-like [K23893]
  121515337: LHFPL tetraspan subfamily member 3 protein-like [K23893]
  lhfpl4b (121517101): LHFPL tetraspan subfamily member 3 protein [K23893]
  121517135: LHFPL tetraspan subfamily member 4 protein-like [K23893]
  lhfpl5b (121518046): LHFPL tetraspan subfamily member 5b [K23893]
  121522979: LHFPL tetraspan subfamily member 6 protein [K23893]
  lhfpl2a (121524751): LHFPL tetraspan subfamily member 2a protein [K23893]
  tmie (121520198): transmembrane inner ear expressed protein [K23907]
  pkp3a (121515750): plakophilin 3 [K28841]
